Ribosome 50S subunit in Tuwongella immobilis

Genome GCF_901538355.1 (Planctomycetota); 28 of 33 orthologous groups present.

- RplA, Ribosomal protein L1 (COG0081): GMBLW1_RS09490 (WP_232056067.1, 266 aa)
- RplB, Ribosomal protein L2 (COG0090): GMBLW1_RS10460 (WP_162657839.1, 284 aa)
- RplC, Ribosomal protein L3 (COG0087): GMBLW1_RS08300 (WP_162657454.1, 237 aa)
- RplD, Ribosomal protein L4 (COG0088): GMBLW1_RS10450 (WP_162657837.1, 224 aa)
- RplE, Ribosomal protein L5 (COG0094): GMBLW1_RS10500 (WP_162657847.1, 180 aa)
- RplF, Ribosomal protein L6P/L9E (COG0097): GMBLW1_RS10515 (WP_162657850.1, 192 aa)
- RplI, Ribosomal protein L9 (COG0359): GMBLW1_RS21455 (WP_162659926.1, 174 aa)
- RplJ, Ribosomal protein L10 (COG0244): GMBLW1_RS09495 (WP_162657668.1, 187 aa)
- RplK, Ribosomal protein L11 (COG0080): GMBLW1_RS09485 (WP_162657666.1, 152 aa)
- RplL, Ribosomal protein L7/L12 (COG0222): GMBLW1_RS00915 (WP_162655940.1, 159 aa), GMBLW1_RS09500 (WP_162657669.1, 133 aa)
- RplM, Ribosomal protein L13 (COG0102): GMBLW1_RS17960 (WP_162659309.1, 143 aa)
- RplN, Ribosomal protein L14 (COG0093): GMBLW1_RS10495 (WP_162657846.1, 121 aa)
- RplO, Ribosomal protein L15 (COG0200): GMBLW1_RS10530 (WP_162657853.1, 168 aa)
- RplP, Ribosomal protein L16/L10AE (COG0197): GMBLW1_RS10480 (WP_162657843.1, 139 aa)
- RplR, Ribosomal protein L18 (COG0256): GMBLW1_RS10520 (WP_162657851.1, 122 aa)
- RplS, Ribosomal protein L19 (COG0335): GMBLW1_RS21840 (WP_232056426.1, 130 aa)
- RplT, Ribosomal protein L20 (COG0292): GMBLW1_RS24435 (WP_162660580.1, 122 aa)
- RplU, Ribosomal protein L21 (COG0261): GMBLW1_RS23115 (WP_162660322.1, 121 aa)
- RplV, Ribosomal protein L22 (COG0091): GMBLW1_RS10470 (WP_162657841.1, 112 aa)
- RplW, Ribosomal protein L23 (COG0089): GMBLW1_RS10455 (WP_162657838.1, 120 aa)
- RplX, Ribosomal protein L24 (COG0198): GMBLW1_RS24335 (WP_162660561.1, 118 aa)
- RplY, Ribosomal protein L25 (general stress protein Ctc) (COG1825): GMBLW1_RS21475 (WP_162659930.1, 211 aa)
- RpmA, Ribosomal protein L27 (COG0211): GMBLW1_RS05040 (WP_162656780.1, 89 aa)
- RpmB, Ribosomal protein L28 (COG0227): GMBLW1_RS19410 (WP_162659566.1, 87 aa)
- RpmC, Ribosomal protein L29 (COG0255): GMBLW1_RS10485 (WP_162657844.1, 76 aa)
- RpmE, Ribosomal protein L31 (COG0254): GMBLW1_RS09720 (WP_162657710.1, 93 aa)
- RpmG, Ribosomal protein L33 (COG0267): GMBLW1_RS23150 (WP_162660335.1, 55 aa)
- RpmJ, Ribosomal protein L36 (COG0257): GMBLW1_RS10550 (WP_162657855.1, 37 aa)
Not found in this genome: RplQ (COG0203), RpmD (COG1841), RpmF (COG0333), RpmH (COG0230), RpmI (COG0291)
